Glycerophospholipid metabolism in Rivihabitans pingtungensis

Class: Membrane lipid metabolism. Proteins placed by automatic annotation (unreviewed entries).

Member: glycerol-3-phosphate dehydrogenase [NAD(P)(+)] (EC 1.1.1.94); glycerol-3-phosphate dehydrogenase (NAD(+)) (EC 1.1.1.8). Genes: gpsA (DFR34_12927, A0A318KJ90)
  sn-glycerol 3-phosphate + NAD(+) = dihydroxyacetone phosphate + NADH + H(+) [RHEA:11092]
  sn-glycerol 3-phosphate + NADP(+) = dihydroxyacetone phosphate + NADPH + H(+) [RHEA:11096]
